# Nutrient uptake > metal homeostasis > iron > regulation > signal transduction factor (PRI1)

Organism: Cucumis sativus L.
Source: MapMan bin assignment (PLAZA 5.0)

Genes assigned to this bin (6):
CsaV3_1G011300, CsaV3_2G035250, CsaV3_3G012210, CsaV3_3G022870, CsaV3_3G022920, CsaV3_UNG229040

Identifier: 25.4.2.1.2
Parent bin: Nutrient uptake > metal homeostasis > iron > regulation
